# LOC105156414 targets

Organism: Sesamum indicum
Source: PlantRegMap
Method: promoter scan with the factor's binding motif, no further support

Genes with the motif in their promoter (393):
LOC105155524, LOC105155591, LOC105155602, LOC105155674, LOC105155850, LOC105155910, LOC105155978, LOC105156183, LOC105156187, LOC105156233, LOC105156265, LOC105156374, LOC105156528, LOC105156610, LOC105156619, LOC105156660, LOC105156739, LOC105156756, LOC105156761, LOC105156770, LOC105156873, LOC105156971, LOC105156981, LOC105157007, LOC105157098,
LOC105157116, LOC105157172, LOC105157348, LOC105157421, LOC105157424, LOC105157461, LOC105157462, LOC105157502, LOC105157524, LOC105157546, LOC105157556, LOC105157582, LOC105157672, LOC105157738, LOC105157865, LOC105157876, LOC105157886, LOC105157903, LOC105157995, LOC105158113, LOC105158150, LOC105158267, LOC105158314, LOC105158362, LOC105158386,
LOC105158435, LOC105158451, LOC105158474, LOC105158501, LOC105158681, LOC105158737, LOC105158782, LOC105158831, LOC105158832, LOC105158879, LOC105158881, LOC105159014, LOC105159107, LOC105159170, LOC105159377, LOC105159467, LOC105159476, LOC105159531, LOC105159569, LOC105159766, LOC105159783, LOC105159870, LOC105159872, LOC105159963, LOC105159968,
LOC105160006, LOC105160008, LOC105160053, LOC105160097, LOC105160119, LOC105160217, LOC105160222, LOC105160230, LOC105160240, LOC105160255, LOC105160309, LOC105160323, LOC105160398, LOC105160421, LOC105160609, LOC105160680, LOC105160683, LOC105160723, LOC105160779, LOC105160799, LOC105160819, LOC105160822, LOC105160955, LOC105160961, LOC105160969,
LOC105161114, LOC105161320, LOC105161377, LOC105161385, LOC105161388, LOC105161692, LOC105161733, LOC105161775, LOC105161794, LOC105161924, LOC105161930, LOC105161987, LOC105162226, LOC105162386, LOC105162425, LOC105162512, LOC105162588, LOC105162596, LOC105162750, LOC105162800, LOC105162845, LOC105162864, LOC105162941, LOC105162993, LOC105163008,
LOC105163076, LOC105163140, LOC105163147, LOC105163176, LOC105163238, LOC105163347, LOC105163356, LOC105163365, LOC105163383, LOC105163479, LOC105163528, LOC105163586, LOC105163648, LOC105163665, LOC105163724, LOC105163882, LOC105163951, LOC105164022, LOC105164160, LOC105164240, LOC105164314, LOC105164346, LOC105164476, LOC105164480, LOC105164515,
LOC105164554, LOC105164703, LOC105164902, LOC105164912, LOC105164948, LOC105164963, LOC105164964, LOC105164972, LOC105165065, LOC105165192, LOC105165252, LOC105165315, LOC105165399, LOC105165422, LOC105165472, LOC105165580, LOC105165629, LOC105165674, LOC105165690, LOC105165845, LOC105165872, LOC105166103, LOC105166123, LOC105166396, LOC105166405,
LOC105166409, LOC105166412, LOC105166456, LOC105166574, LOC105166579, LOC105166616, LOC105166618, LOC105166634, LOC105166668, LOC105166696, LOC105166719, LOC105166770, LOC105166925, LOC105167068, LOC105167078, LOC105167158, LOC105167172, LOC105167196, LOC105167498, LOC105167564, LOC105167587, LOC105167619, LOC105167761, LOC105167816, LOC105167994,
LOC105168003, LOC105168190, LOC105168223, LOC105168233, LOC105168269, LOC105168290, LOC105168341, LOC105168366, LOC105168367, LOC105168388, LOC105168467, LOC105168489, LOC105168526, LOC105168608, LOC105168695, LOC105168743, LOC105168949, LOC105168961, LOC105169193, LOC105169194, LOC105169205, LOC105169245, LOC105169263, LOC105169335, LOC105169342,
LOC105169415, LOC105169561, LOC105169694, LOC105169844, LOC105169857, LOC105169876, LOC105169961, LOC105170330, LOC105170435, LOC105170492, LOC105170522, LOC105170530, LOC105170621, LOC105170725, LOC105170763, LOC105170837, LOC105170910, LOC105170929, LOC105171044, LOC105171274, LOC105171284, LOC105171332, LOC105171439, LOC105171460, LOC105171517,
LOC105171543, LOC105171546, LOC105171701, LOC105171727, LOC105171765, LOC105171812, LOC105171977, LOC105172026, LOC105172062, LOC105172195, LOC105172247, LOC105172419, LOC105172438, LOC105172458, LOC105172485, LOC105172615, LOC105172718, LOC105172742, LOC105172760, LOC105172806, LOC105172856, LOC105172904, LOC105172910, LOC105172951, LOC105172963,
LOC105173201, LOC105173265, LOC105173335, LOC105173336, LOC105173337, LOC105173341, LOC105173490, LOC105173577, LOC105173651, LOC105173670, LOC105173783, LOC105173798, LOC105174070, LOC105174145, LOC105174198, LOC105174357, LOC105174359, LOC105174362, LOC105174381, LOC105174597, LOC105174722, LOC105174875, LOC105175056, LOC105175109, LOC105175195,
LOC105175198, LOC105175296, LOC105175464, LOC105175707, LOC105175784, LOC105175810, LOC105175834, LOC105175875, LOC105175947, LOC105175958, LOC105175982, LOC105176042, LOC105176142, LOC105176246, LOC105176336, LOC105176407, LOC105176495, LOC105176516, LOC105176523, LOC105176552, LOC105176561, LOC105176587, LOC105176647, LOC105176777, LOC105176822,
LOC105176854, LOC105176868, LOC105176893, LOC105176931, LOC105177055, LOC105177070, LOC105177214, LOC105177357, LOC105177535, LOC105177630, LOC105177650, LOC105177653, LOC105177665, LOC105177734, LOC105177768, LOC105177844, LOC105177870, LOC105177913, LOC105177933, LOC105177945, LOC105177958, LOC105177968, LOC105178009, LOC105178031, LOC105178099,
LOC105178141, LOC105178349, LOC105178424, LOC105178430, LOC105178494, LOC105178521, LOC105178546, LOC105178592, LOC105178864, LOC105178961, LOC105179016, LOC105179018, LOC105179021, LOC105179035, LOC105179051, LOC105179074, LOC105179097, LOC105179151, LOC105179228, LOC105179269, LOC105179298, LOC105179377, LOC105179437, LOC105179441, LOC105179552,
LOC105179578, LOC105179899, LOC105179929, LOC105179963, LOC105179976, LOC105179998, LOC105180072, LOC105180076, LOC105180097, LOC105180116, LOC105180154, LOC105180186, TRNAI-AAU, TRNAP-UGG, TRNAR-UCU, TRNAS-UGA, TRNAT-UGU, TRNAV-CAC

Product: AP2/ERF and B3 domain-containing transcription factor RAV1
